A KEGG organism pathway
Organism: Nocardioidaceae bacterium TYQ2 (Prokaryotes > Bacteria > Actinomycetota > unclassified Nocardioidaceae)
Derived from the reference map by orthology, which does not show that the pathway is active here.

Reactions
alpha-Aminopropiononitrile => Alanine. alpha-Aminopropiononitrile + 2 H2O <=> Alanine + Ammonia (R03542, EC 3.5.5.1). Catalysed by nitrilase: KLP28_17240.
gamma-Amino-gamma-cyanobutanoate => Glutamate. gamma-Amino-gamma-cyanobutanoate + 2 H2O <=> Glutamate + Ammonia (R01887, EC 3.5.5.1). Catalysed by nitrilase: KLP28_17240.
3-Cyano-L-alanine => gamma-Glutamyl-beta-cyanoalanine. 3-Cyano-L-alanine + L-Glutamate <=> gamma-Glutamyl-beta-cyanoalanine + H2O (R03970, EC 2.3.2.2). Catalysed by gamma-glutamyltranspeptidase / glutathione hydrolase: KLP28_05475.
3-Aminopropiononitrile => gamma-Glutamyl-beta-aminopropiononitrile. 3-Aminopropiononitrile + L-Glutamate <=> gamma-Glutamyl-beta-aminopropiononitrile + H2O (R03971, EC 2.3.2.2). Catalysed by gamma-glutamyltranspeptidase / glutathione hydrolase: KLP28_05475.
Dhurrin => (S)-4-Hydroxymandelonitrile. Dhurrin + H2O <=> (S)-4-Hydroxymandelonitrile + beta-D-Glucose (R10035, EC 3.2.1.21). Catalysed by beta-glucosidase: KLP28_06360; beta-glucosidase: KLP28_11930.
Glycine <=> L-Serine. 5,10-Methylenetetrahydrofolate + Glycine + H2O <=> Tetrahydrofolate + L-Serine (R00945, EC 2.1.2.1). Catalysed by glycine hydroxymethyltransferase: KLP28_15675.
Prunasin => Mandelonitrile. Prunasin + H2O <=> Mandelonitrile + D-Glucose (R02558, EC 3.2.1.21). Catalysed by beta-glucosidase: KLP28_06360; beta-glucosidase: KLP28_11930.
Amygdalin => Prunasin. Prunasin + D-Glucose <=> Amygdalin + H2O (R02985, EC 3.2.1.21). Catalysed by beta-glucosidase: KLP28_06360; beta-glucosidase: KLP28_11930.
Lotaustralin => (2R)-2-Hydroxy-2-methylbutanenitrile. Lotaustralin + H2O <=> (2R)-2-Hydroxy-2-methylbutanenitrile + beta-D-Glucose (R10039, EC 3.2.1.21). Catalysed by beta-glucosidase: KLP28_06360; beta-glucosidase: KLP28_11930.
Linamarin => Acetone cyanohydrin. Linamarin + H2O <=> Acetone cyanohydrin + beta-D-Glucose (R10040, EC 3.2.1.21). Catalysed by beta-glucosidase: KLP28_06360; beta-glucosidase: KLP28_11930.

The pathway described above: Cyanoamino acid metabolism - Nocardioidaceae bacterium TYQ2
KEGG pathway nbt00460
Class: Metabolism > Metabolism of other amino acids
